Pathway: Teichoic acid biosynthesis - Paracoccus contaminans
KEGG pathway pcon00552
Organism: Paracoccus contaminans (Prokaryotes > Bacteria > Alphaproteobacteria > Paracoccus)
The steps and any description are KEGG's general ones. This genome's genes are matched to them by orthology.
Class: Metabolism > Glycan biosynthesis and metabolism

Reactions
di-trans,poly-cis-Undecaprenyl diphosphate => di-trans,poly-cis-Undecaprenyl phosphate. di-trans,poly-cis-Undecaprenyl diphosphate + H2O <=> di-trans,poly-cis-Undecaprenyl phosphate + Orthophosphate (R05627, EC 3.6.1.27). Catalysed by undecaprenyl-diphosphatase: B0A89_07650.

Other genes on the map
B0A89_07635: hypothetical protein
